Pathway: Carbon fixation in photosynthetic organisms - Streptococcus suis D12 (serotype 9)
KEGG pathway ssk00710
Organism: Streptococcus suis D12 (serotype 9) (Prokaryotes > Bacteria > Bacilli > Streptococcus)
Derived from the reference map by orthology, which does not show that the pathway is active here.
Class: Metabolism > Energy metabolism

[Reductive pentose phosphate cycle (Calvin cycle) (module M00165, partly present)]
1) CO2 + D-Ribulose 1,5-bisphosphate => 3-Phospho-D-glycerate. Reaction R00024. No gene is listed for this step.
2) 3-Phospho-D-glycerate => 3-Phospho-D-glyceroyl phosphate. ATP + 3-Phospho-D-glycerate <=> ADP + 3-Phospho-D-glyceroyl phosphate (R01512, EC 2.7.2.3). Catalysed by phosphoglycerate kinase: pgk (SSUD12_0152).
3) 3-Phospho-D-glyceroyl phosphate => D-Glyceraldehyde 3-phosphate. D-Glyceraldehyde 3-phosphate + Orthophosphate + NAD+ <=> 3-Phospho-D-glyceroyl phosphate + NADH + H+ (R01061, EC 1.2.1.12). Catalysed by glyceraldehyde 3-phosphate dehydrogenase (phosphorylating): plr (SSUD12_0151).
4) D-Glyceraldehyde 3-phosphate <=> Glycerone phosphate (R01015, EC 5.3.1.1). Catalysed by triosephosphate isomerase (TIM): tpiA (SSUD12_0523).
5) D-Glyceraldehyde 3-phosphate + Glycerone phosphate => D-Fructose 1,6-bisphosphate. D-Fructose 1,6-bisphosphate <=> Glycerone phosphate + D-Glyceraldehyde 3-phosphate (R01068, EC 4.1.2.13). Catalysed by fructose-bisphosphate aldolase, class II: SSUD12_0326.
6) D-Fructose 1,6-bisphosphate => D-Fructose 6-phosphate. Reaction R00762. No gene is listed for this step.
7) D-Fructose 6-phosphate + D-Glyceraldehyde 3-phosphate <=> D-Erythrose 4-phosphate + D-Xylulose 5-phosphate (R01067, EC 2.2.1.1). Catalysed by transketolase: SSUD12_2026.
8) D-Erythrose 4-phosphate + Glycerone phosphate => Sedoheptulose 1,7-bisphosphate. Sedoheptulose 1,7-bisphosphate <=> Glycerone phosphate + D-Erythrose 4-phosphate (R01829, EC 4.1.2.13). Catalysed by fructose-bisphosphate aldolase, class II: SSUD12_0326.
9) From the product of step 7: D-Erythrose 4-phosphate + D-Fructose 6-phosphate => Sedoheptulose 7-phosphate + D-Glyceraldehyde 3-phosphate. Sedoheptulose 7-phosphate + D-Glyceraldehyde 3-phosphate <=> D-Erythrose 4-phosphate + D-Fructose 6-phosphate (R08575, EC 2.2.1.2). Catalysed by transaldolase: fsaA (SSUD12_1098).
10) From the product of step 8: Sedoheptulose 1,7-bisphosphate => Sedoheptulose 7-phosphate. Reaction R01845. No gene is listed for this step.
11) Sedoheptulose 7-phosphate + D-Glyceraldehyde 3-phosphate <=> D-Ribose 5-phosphate + D-Xylulose 5-phosphate (R01641, EC 2.2.1.1). Catalysed by transketolase: SSUD12_2026.
12) D-Ribose 5-phosphate <=> D-Ribulose 5-phosphate (R01056, EC 5.3.1.6). Catalysed by ribose 5-phosphate isomerase A: rpiA (SSUD12_1427).
13) From the product of step 11: D-Xylulose 5-phosphate => D-Ribulose 5-phosphate. D-Ribulose 5-phosphate <=> D-Xylulose 5-phosphate (R01529, EC 5.1.3.1). Catalysed by ribulose-phosphate 3-epimerase: rpe (SSUD12_1968).
14) D-Ribulose 5-phosphate => D-Ribulose 1,5-bisphosphate. Reaction R01523. No gene is listed for this step.

[Further reactions]
Phosphoenolpyruvate => Oxaloacetate. Orthophosphate + Oxaloacetate <=> H2O + Phosphoenolpyruvate + CO2 (R00345, EC 4.1.1.31). Catalysed by phosphoenolpyruvate carboxylase: SSUD12_0519.

[Compounds on the reference map, across all species]
H2O; CO2; Pyruvate; Oxaloacetate; L-Alanine; L-Aspartate; Phosphoenolpyruvate; D-Fructose 6-phosphate; Glycerone phosphate; D-Ribose 5-phosphate; D-Glyceraldehyde 3-phosphate; (S)-Malate; 3-Phospho-D-glycerate; D-Ribulose 5-phosphate; D-Xylulose 5-phosphate; 3-Phospho-D-glyceroyl phosphate; D-Erythrose 4-phosphate; D-Fructose 1,6-bisphosphate; Sedoheptulose 1,7-bisphosphate; D-Ribulose 1,5-bisphosphate; Sedoheptulose 7-phosphate

[Related pathways]
Glycolysis / Gluconeogenesis; Phenylalanine, tyrosine and tryptophan biosynthesis; Glyoxylate and dicarboxylate metabolism; Other carbon fixation pathways
